EMBL GEMs Chryseobacterium wanjuense DSM 17724: Transport, Inner Membrane
Organism: Chryseobacterium wanjuense DSM 17724
117 reactions and 30 genes.
The model file names no subsystems; reactions are grouped by the subsystem or pathway that their identifiers have in BiGG, VMH, KEGG or MetaCyc, so a group may be only a fragment of its pathway.

- 1,2-Diacyl-sn-glycerol (didodecanoyl, n-C12:0) [periplasm] => 1,2-Diacyl-sn-glycerol (didodecanoyl, n-C12:0) [cytosol]. 1,2 diacylglycerol transport via flipping (periplasm to cytoplasm, n-C12:0), no gene assigned.
- 1,2-Diacyl-sn-glycerol (ditetradecanoyl, n-C14:0) [periplasm] => 1,2-Diacyl-sn-glycerol (ditetradecanoyl, n-C14:0) [cytosol]. 1,2 diacylglycerol transport via flipping (periplasm to cytoplasm, n-C14:0), no gene assigned.
- 1,2-Diacyl-sn-glycerol (ditetradec-7-enoyl, n-C14:1) [periplasm] => 1,2-Diacyl-sn-glycerol (ditetradec-7-enoyl, n-C14:1) [cytosol]. 1,2 diacylglycerol transport via flipping (periplasm to cytoplasm, n-C14:1), no gene assigned.
- 1,2-Diacyl-sn-glycerol (dihexadec-9-enoyl, n-C16:1) [periplasm] => 1,2-Diacyl-sn-glycerol (dihexadec-9-enoyl, n-C16:1) [cytosol]. 1,2 diacylglycerol transport via flipping (periplasm to cytoplasm, n-C16:1), no gene assigned.
- 1,2-Diacyl-sn-glycerol (dioctadecanoyl, n-C18:0) [periplasm] => 1,2-Diacyl-sn-glycerol (dioctadecanoyl, n-C18:0) [cytosol]. 1,2 diacylglycerol transport via flipping (periplasm to cytoplasm, n-C18:0), no gene assigned.
- 1,2-Diacyl-sn-glycerol (dioctadec-11-enoyl, n-C18:1) [periplasm] => 1,2-Diacyl-sn-glycerol (dioctadec-11-enoyl, n-C18:1) [cytosol]. 1,2 diacylglycerol transport via flipping (periplasm to cytoplasm, n-C18:1), no gene assigned.
- ATP [cytosol] + H2O [cytosol] + 1,4-alpha-D-glucan [periplasm] => 1,4-alpha-D-glucan [cytosol] + ADP [cytosol] + H+ [cytosol] + Phosphate [cytosol]. 1,4-alpha-D-glucan transport via ABC system (periplasm), no gene assigned.
- 2-Acyl-sn-glycero-3-phosphoethanolamine (n-C12:0) [periplasm] => 2-Acyl-sn-glycero-3-phosphoethanolamine (n-C12:0) [cytosol]. 2-Acyl-sn-glycero-3-phosphoethanolamine (n-C12:0) transporter via facilitated diffusion (periplasm), no gene assigned.
- 2-Acyl-sn-glycero-3-phosphoethanolamine (n-C14:1) [periplasm] => 2-Acyl-sn-glycero-3-phosphoethanolamine (n-C14:1) [cytosol]. 2-Acyl-sn-glycero-3-phosphoethanolamine (n-C14:1) transporter via facilitated diffusion (periplasm), no gene assigned.
- 2-Acyl-sn-glycero-3-phosphoethanolamine (n-C18:0) [periplasm] => 2-Acyl-sn-glycero-3-phosphoethanolamine (n-C18:0) [cytosol]. 2-Acyl-sn-glycero-3-phosphoethanolamine (n-C18:0) transporter via facilitated diffusion (periplasm), no gene assigned.
- 2-Acyl-sn-glycero-3-phosphoglycerol (n-C14:0) [periplasm] => 2-Acyl-sn-glycero-3-phosphoglycerol (n-C14:0) [cytosol]. 2-Acyl-sn-glycero-3-phosphoglycerol (n-C14:0) transporter via facilitated diffusion (periplasm), no gene assigned.
- 2-Acyl-sn-glycero-3-phosphoglycerol (n-C16:0) [periplasm] => 2-Acyl-sn-glycero-3-phosphoglycerol (n-C16:0) [cytosol]. 2-Acyl-sn-glycero-3-phosphoglycerol (n-C16:0) transporter via facilitated diffusion (periplasm), no gene assigned.
- 2-Acyl-sn-glycero-3-phosphoglycerol (n-C16:1) [periplasm] => 2-Acyl-sn-glycero-3-phosphoglycerol (n-C16:1) [cytosol]. 2-Acyl-sn-glycero-3-phosphoglycerol (n-C16:1) transporter via facilitated diffusion (periplasm), no gene assigned.
- 2-Acyl-sn-glycero-3-phosphoglycerol (n-C18:1) [periplasm] => 2-Acyl-sn-glycero-3-phosphoglycerol (n-C18:1) [cytosol]. 2-Acyl-sn-glycero-3-phosphoglycerol (n-C18:1) transporter via facilitated diffusion (periplasm), no gene assigned.
- H+ [periplasm] + 2-Dehydro-D-gluconate [periplasm] => H+ [cytosol] + 2-Dehydro-D-gluconate [cytosol]. 2DHGLCNkt tpp, no gene assigned.
- 2-Oxobutanoate [cytosol] + H+ [cytosol] => H+ [periplasm] + 2-Oxobutanoate [periplasm]. 2-oxobutanoate transport out via proton symport (periplasm), no gene assigned.
- H+ [periplasm] + 3,4-Dihydroxybenzoate [periplasm] <=> H+ [cytosol] + 3,4-Dihydroxybenzoate [cytosol]. 3,4DHBZ1t LPAREN pp RPAREN, no gene assigned.
- H+ [periplasm] + 3-Oxoadipate [periplasm] <=> H+ [cytosol] + 3-Oxoadipate [cytosol]. 3OXOADPt LPAREN pp RPAREN, encoded by WP_089792032.1.
- H+ [periplasm] + 4-Hydroxyphenylacetate [periplasm] => H+ [cytosol] + 4-Hydroxyphenylacetate [cytosol]. 4 hydroxyphenylacetate transport in via proton symport periplasm, no gene assigned.
- Acetate [periplasm] + H+ [periplasm] <=> Acetate [cytosol] + H+ [cytosol]. Acetate reversible transport via proton symport (periplasm), encoded by WP_089792265.1.
- Adenosine [periplasm] + H+ [periplasm] <=> Adenosine [cytosol] + H+ [cytosol]. Adenosine transport in via proton symport (periplasm), encoded by WP_089791087.1.
- 2-Oxoglutarate [periplasm] + H+ [periplasm] <=> 2-Oxoglutarate [cytosol] + H+ [cytosol]. 2-oxoglutarate reversible transport via symport (periplasm), encoded by WP_089789911.1 or WP_089792032.1.
- Arsenite [cytosol] + Sodium [periplasm] => Sodium [cytosol] + Arsenite [periplasm]. Arsenite transporter via sodium antiport (periplasm), encoded by WP_089790755.1.
- L-Aspartate [periplasm] + 2 H+ [periplasm] => L-Aspartate [cytosol] + 2 H+ [cytosol]. Aspartate transport via proton symport (2 H) (periplasm), encoded by WP_089792265.1.
- L-Aspartate [periplasm] + H+ [periplasm] => L-Aspartate [cytosol] + H+ [cytosol]. L-aspartate transport in via proton symport (periplasm), encoded by WP_089790372.1.
- ATP [cytosol] + H2O [cytosol] + Bicarbonate [periplasm] => ADP [cytosol] + H+ [cytosol] + Bicarbonate [cytosol] + Phosphate [cytosol]. Bicarbonate transport via ABC system (periplasm), no gene assigned.
- Butyrate (n-C4:0) [periplasm] + H+ [periplasm] <=> Butyrate (n-C4:0) [cytosol] + H+ [cytosol]. Butyrate transport via proton symport, reversible (periplasm), no gene assigned.
- H+ [periplasm] + Benzoate [periplasm] => H+ [cytosol] + Benzoate [cytosol]. Benzoate transport in via proton symport (periplasm), encoded by WP_089792265.1.
- ATP [cytosol] + H2O [cytosol] + Cys-Gly [periplasm] => ADP [cytosol] + Cys-Gly [cytosol] + H+ [cytosol] + Phosphate [cytosol]. L-Cysteinylglycine (Cys-Gly) transport via ABC system (periplasm), no gene assigned.
- CO2 [periplasm] <=> CO2 [cytosol]. CO2 transporter via diffusion (periplasm), spontaneous (no gene).
- ATP [cytosol] + H2O [cytosol] + L-Carnitine [periplasm] => ADP [cytosol] + L-Carnitine [cytosol] + H+ [cytosol] + Phosphate [cytosol]. L-carnitine transport via ABC system (periplasm), no gene assigned.
- L-Carnitine [periplasm] + H+ [periplasm] <=> L-Carnitine [cytosol] + H+ [cytosol]. L-carnitine outward transport (H+ antiport), encoded by WP_089792032.1.
- ATP [cytosol] + H2O [cytosol] + D-Carnitine [periplasm] => ADP [cytosol] + D-Carnitine [cytosol] + H+ [cytosol] + Phosphate [cytosol]. D-carnitine transport via ABC system (periplasm), no gene assigned.
- D-Carnitine [periplasm] + H+ [periplasm] <=> D-Carnitine [cytosol] + H+ [cytosol]. D-carnitine outward transport (H+ antiport), encoded by WP_089792032.1.
- Cytidine [periplasm] + H+ [periplasm] <=> Cytidine [cytosol] + H+ [cytosol]. Cytidine transport in via proton symport (periplasm), encoded by WP_089791087.1.
- Deoxyadenosine [periplasm] + H+ [periplasm] => Deoxyadenosine [cytosol] + H+ [cytosol]. Deoxyadenosine transport in via proton symport (periplasm), encoded by WP_089791087.1.
- H+ [periplasm] + D Arabinose [cytosol] => H+ [cytosol] + D Arabinose [periplasm]. D-arabinose transport via proton antiport (periplasm), encoded by WP_089791380.1 or WP_089795453.1.
- Deoxycytidine [periplasm] + H+ [periplasm] => Deoxycytidine [cytosol] + H+ [cytosol]. Deoxycytidine transport in via proton symport (periplasm), encoded by WP_089791087.1.
- Deoxyguanosine [periplasm] + H+ [periplasm] => Deoxyguanosine [cytosol] + H+ [cytosol]. Deoxyguanosine transport in via proton symport (periplasm), encoded by WP_089791087.1.
- Deoxyinosine [periplasm] + H+ [periplasm] => Deoxyinosine [cytosol] + H+ [cytosol]. Deoxyinosine transport in via proton symport (periplasm), encoded by WP_089791087.1.
- Deoxyuridine [periplasm] + H+ [periplasm] => Deoxyuridine [cytosol] + H+ [cytosol]. Deoxyuridine transport in via proton symport (periplasm), encoded by WP_089791087.1.
- Ethanol [periplasm] + H+ [periplasm] => Ethanol [cytosol] + H+ [cytosol]. Ethanol reversible transport via proton symport (periplasm), no gene assigned.
- Ethanol [periplasm] <=> Ethanol [cytosol]. Ethanol reversible transport via diffusion (periplasm), spontaneous (no gene).
- ATP [cytosol] + CoA [cytosol] + H+ [periplasm] + Isobutyrate [periplasm] => AMP [cytosol] + H+ [cytosol] + Diphosphate [cytosol] + Isobutyryl-CoA [cytosol]. Fatty-acid--CoA ligase (isobutanoate transport via vectoral Co-A coupling), no gene assigned.
- GTP [cytosol] + H2O [cytosol] + Fe2+ [periplasm] => Fe2+ [cytosol] + GDP [cytosol] + H+ [cytosol] + Phosphate [cytosol]. Iron (II) transport via ABC system (GTP) (periplasm), encoded by WP_089790956.1.
- GTP [cytosol] + H2O [cytosol] + Fe3+ [periplasm] => Fe3+ [cytosol] + GDP [cytosol] + H+ [cytosol] + Phosphate [cytosol]. Iron (III) transport via ABC system (GTP) (periplasm), encoded by WP_089790956.1.
- Enterochelin [cytosol] + H+ [periplasm] => H+ [cytosol] + Enterochelin [periplasm]. Enterochelin transport (secretion), no gene assigned.
- D-Fructuronate [periplasm] + H+ [periplasm] <=> D-Fructuronate [cytosol] + H+ [cytosol]. D-fructuronate transport via proton symport, reversible (periplasm), no gene assigned.
- L-Fucose [periplasm] + H+ [periplasm] <=> L-Fucose [cytosol] + H+ [cytosol]. L-fucose transport via proton symport (periplasm), encoded by WP_089791992.1.
- Fumarate [periplasm] + 2 H+ [periplasm] => Fumarate [cytosol] + 2 H+ [cytosol]. Fumarate transport via proton symport (2 H) (periplasm), encoded by WP_089792265.1.
- D-Galactose [periplasm] + H+ [periplasm] => D-Galactose [cytosol] + H+ [cytosol]. D-galactose transport in via proton symport (periplasm), no gene assigned.
- D-Galacturonate [periplasm] + H+ [periplasm] <=> D-Galacturonate [cytosol] + H+ [cytosol]. D-galacturonate transport via proton symport, reversible (periplasm), encoded by WP_089791466.1.
- D-Glucuronate [periplasm] + H+ [periplasm] <=> D-Glucuronate [cytosol] + H+ [cytosol]. D-glucuronate transport via proton symport, reversible (periplasm), encoded by WP_089791466.1.
- L-Glutamate [periplasm] + H+ [periplasm] <=> L-Glutamate [cytosol] + H+ [cytosol]. L-glutamate transport via proton symport, reversible (periplasm), encoded by WP_089790372.1.
- Glycerol [cytosol] <=> Glycerol [periplasm]. Glycerol transport via channel (periplasm), spontaneous (no gene).
- Guanosine [periplasm] + H+ [periplasm] => Guanosine [cytosol] + H+ [cytosol]. Guanosine transport in via proton symport (periplasm), encoded by WP_089791087.1.
- Guanine [periplasm] <=> Guanine [cytosol]. Guanine transport via diffusion (periplasm), no gene assigned.
- H2O [periplasm] <=> H2O [cytosol]. H2O transport via diffusion (periplasm), encoded by WP_089792658.1 (can also be spontaneous).
- H2 [periplasm] <=> H2 [cytosol]. Hydrogen transport diffusion (periplasm), spontaneous (no gene).
- ATP [cytosol] + H2O [cytosol] + L-Isoleucine [periplasm] => ADP [cytosol] + H+ [cytosol] + L-Isoleucine [cytosol] + Phosphate [cytosol]. L-isoleucine transport via ABC system (periplasm), no gene assigned.
- Myo-Inositol [periplasm] + Sodium [periplasm] => Myo-Inositol [cytosol] + Sodium [cytosol]. Na+/myo-inositol symporter (periplasm), encoded by WP_089791598.1.
- H+ [periplasm] + Inosine [periplasm] <=> H+ [cytosol] + Inosine [cytosol]. Inosine transport in via proton symport (periplasm), encoded by WP_089791087.1.
- ATP [cytosol] + H2O [cytosol] + KDO(2)-lipid IV(A) [cytosol] => ADP [cytosol] + H+ [cytosol] + Phosphate [cytosol] + KDO(2)-lipid IV(A) [periplasm]. KDO(2)-lipid IV A transport via ABC system (periplasm), encoded by WP_089793588.1.
- L-alanine-D-glutamate [periplasm] + H+ [periplasm] => L-alanine-D-glutamate [cytosol] + H+ [cytosol]. L-alanyl-D-glutamate transport in via proton symport (periplasm), encoded by WP_089795866.1 or WP_089795868.1 or WP_089795870.1.
- L-alanine-L-glutamate [periplasm] + H+ [periplasm] => L-alanine-L-glutamate [cytosol] + H+ [cytosol]. L-alanyl-L-glutamate transport in via proton symport (periplasm), encoded by WP_089795866.1 or WP_089795868.1 or WP_089795870.1.
- Lactose [cytosol] + H+ [periplasm] => H+ [cytosol] + Lactose [periplasm]. Lactose transport via proton aniport (periplasm), encoded by WP_089795453.1.
- H+ [periplasm] + L-Lyxose [periplasm] => H+ [cytosol] + L-Lyxose [cytosol]. L-Lyxose transport via proton symport (periplasm), encoded by WP_089791503.1.
- 2 H+ [periplasm] + D-Malate [periplasm] => 2 H+ [cytosol] + D-Malate [cytosol]. D-Malate transport via proton symport (2 H) (periplasm), encoded by WP_089792265.1.
- 2 H+ [periplasm] + L-Malate [periplasm] => 2 H+ [cytosol] + L-Malate [cytosol]. Malate transport via proton symport (2 H) (periplasm), encoded by WP_089792265.1.
- Methanol [periplasm] <=> Methanol [cytosol]. Methanol reversible transport via diffusion (periplasm), spontaneous (no gene).
- Potassium [cytosol] + Ammonium [periplasm] => Ammonium [cytosol] + Potassium [periplasm]. Ammonium transport out via K+ antiport (periplasm), encoded by WP_089792591.1.
- NMN [periplasm] => NMN [cytosol]. NMN permease (periplasm), encoded by WP_089792077.1.
- 2 H+ [periplasm] + Oxaloacetate [periplasm] => 2 H+ [cytosol] + Oxaloacetate [cytosol]. Oxaloacetate transport via proton symport 2 H  periplasm, encoded by WP_089792265.1.
- 2 H+ [periplasm] + Orotate [periplasm] => 2 H+ [cytosol] + Orotate [cytosol]. Orotate transport via proton symport (2 H) (periplasm), encoded by WP_089792265.1.
- Formate [cytosol] + Oxalate [periplasm] <=> Oxalate [cytosol] + Formate [periplasm]. Oxalate:Formate antiporter (periplasm), no gene assigned.
- ATP [cytosol] + H2O [cytosol] + 1,2-ditetradecanoyl-sn-glycerol 3-phosphate [cytosol] => ADP [cytosol] + H+ [cytosol] + Phosphate [cytosol] + 1,2-ditetradecanoyl-sn-glycerol 3-phosphate [periplasm]. Phosphatidate transport via ABC system (n-C14:0, periplasm), encoded by WP_089789899.1 or WP_089793588.1.
- ATP [cytosol] + H2O [cytosol] + 1,2-dihexadec-9-enoyl-sn-glycerol 3-phosphate [cytosol] => ADP [cytosol] + H+ [cytosol] + Phosphate [cytosol] + 1,2-dihexadec-9-enoyl-sn-glycerol 3-phosphate [periplasm]. Phosphatidate transport via ABC system (n-C16:1, periplasm), encoded by WP_089789899.1 or WP_089793588.1.
- ATP [cytosol] + H2O [cytosol] + 1,2-dioctadec-11-enoyl-sn-glycerol 3-phosphate [cytosol] => ADP [cytosol] + H+ [cytosol] + Phosphate [cytosol] + 1,2-dioctadec-11-enoyl-sn-glycerol 3-phosphate [periplasm]. Phosphatidate transport via ABC system (n-C18:1, periplasm), encoded by WP_089789899.1 or WP_089793588.1.
- Sodium [periplasm] + Phenylacetic acid [periplasm] <=> Sodium [cytosol] + Phenylacetic acid [cytosol]. Phenylacetic acid transport via sodium symport MSF, no gene assigned.
- ATP [cytosol] + H2O [cytosol] + Phosphatidylethanolamine (didodecanoyl, n-C12:0) [cytosol] => ADP [cytosol] + H+ [cytosol] + Phosphate [cytosol] + Phosphatidylethanolamine (didodecanoyl, n-C12:0) [periplasm]. Phosphatidylethanolamine transport via ABC system (n-C12:0, periplasm), encoded by WP_089789899.1 or WP_089793588.1.
- ATP [cytosol] + H2O [cytosol] + Phosphatidylethanolamine (ditetradecanoyl, n-C14:0) [cytosol] => ADP [cytosol] + H+ [cytosol] + Phosphate [cytosol] + Phosphatidylethanolamine (ditetradecanoyl, n-C14:0) [periplasm]. Phosphatidylethanolamine transport via ABC system (n-C14:0, periplasm), encoded by WP_089789899.1 or WP_089793588.1.
- ATP [cytosol] + H2O [cytosol] + Phosphatidylethanolamine (ditetradec-7-enoyl, n-C14:1) [cytosol] => ADP [cytosol] + H+ [cytosol] + Phosphate [cytosol] + Phosphatidylethanolamine (ditetradec-7-enoyl, n-C14:1) [periplasm]. Phosphatidylethanolamine transport via ABC system (n-C14:1, periplasm), encoded by WP_089789899.1 or WP_089793588.1.
- ATP [cytosol] + H2O [cytosol] + Phosphatidylethanolamine (dihexadecanoyl, n-C16:0) [cytosol] => ADP [cytosol] + H+ [cytosol] + Phosphate [cytosol] + Phosphatidylethanolamine (dihexadecanoyl, n-C16:0) [periplasm]. Phosphatidylethanolamine transport via ABC system (n-C16:0, periplasm), encoded by WP_089789899.1 or WP_089793588.1.
- ATP [cytosol] + H2O [cytosol] + Phosphatidylethanolamine (dihexadec-9enoyl, n-C16:1) [cytosol] => ADP [cytosol] + H+ [cytosol] + Phosphate [cytosol] + Phosphatidylethanolamine (dihexadec-9enoyl, n-C16:1) [periplasm]. Phosphatidylethanolamine transport via ABC system (n-C16:1, periplasm), encoded by WP_089789899.1 or WP_089793588.1.
- ATP [cytosol] + H2O [cytosol] + Phosphatidylethanolamine (dioctadecanoyl, n-C18:0) [cytosol] => ADP [cytosol] + H+ [cytosol] + Phosphate [cytosol] + Phosphatidylethanolamine (dioctadecanoyl, n-C18:0) [periplasm]. Phosphatidylethanolamine transport via ABC system (n-C18:0, periplasm), encoded by WP_089789899.1 or WP_089793588.1.
- ATP [cytosol] + H2O [cytosol] + Phosphatidylethanolamine (dioctadec-11-enoyl, n-C18:1) [cytosol] => ADP [cytosol] + H+ [cytosol] + Phosphate [cytosol] + Phosphatidylethanolamine (dioctadec-11-enoyl, n-C18:1) [periplasm]. Phosphatidylethanolamine transport via ABC system (n-C18:1, periplasm), encoded by WP_089789899.1 or WP_089793588.1.
- ATP [cytosol] + H2O [cytosol] + Phosphatidylglycerol (didodecanoyl, n-C12:0) [cytosol] => ADP [cytosol] + H+ [cytosol] + Phosphate [cytosol] + Phosphatidylglycerol (didodecanoyl, n-C12:0) [periplasm]. Phosphatidylglycerol transport via ABC system (n-C12:0, periplasm), encoded by WP_089789899.1 or WP_089793588.1.
- ATP [cytosol] + H2O [cytosol] + Phosphatidylglycerol (ditetradecanoyl, n-C14:0) [cytosol] => ADP [cytosol] + H+ [cytosol] + Phosphate [cytosol] + Phosphatidylglycerol (ditetradecanoyl, n-C14:0) [periplasm]. Phosphatidylglycerol transport via ABC system (n-C14:0, periplasm), encoded by WP_089789899.1 or WP_089793588.1.
- ATP [cytosol] + H2O [cytosol] + Phosphatidylglycerol (ditetradec-7-enoyl, n-C14:1) [cytosol] => ADP [cytosol] + H+ [cytosol] + Phosphate [cytosol] + Phosphatidylglycerol (ditetradec-7-enoyl, n-C14:1) [periplasm]. Phosphatidylglycerol transport via ABC system (n-C14:1, periplasm), encoded by WP_089789899.1 or WP_089793588.1.
- ATP [cytosol] + H2O [cytosol] + Phosphatidylglycerol (dihexadecanoyl, n-C16:0) [cytosol] => ADP [cytosol] + H+ [cytosol] + Phosphate [cytosol] + Phosphatidylglycerol (dihexadecanoyl, n-C16:0) [periplasm]. Phosphatidylglycerol transport via ABC system (n-C16:0, periplasm), encoded by WP_089789899.1 or WP_089793588.1.
- ATP [cytosol] + H2O [cytosol] + Phosphatidylglycerol (dihexadec-9-enoyl, n-C16:1) [cytosol] => ADP [cytosol] + H+ [cytosol] + Phosphate [cytosol] + Phosphatidylglycerol (dihexadec-9-enoyl, n-C16:1) [periplasm]. Phosphatidylglycerol transport via ABC system (n-C16:1, periplasm), encoded by WP_089789899.1 or WP_089793588.1.
- ATP [cytosol] + H2O [cytosol] + Phosphatidylglycerol (dioctadecanoyl, n-C18:0) [cytosol] => ADP [cytosol] + H+ [cytosol] + Phosphate [cytosol] + Phosphatidylglycerol (dioctadecanoyl, n-C18:0) [periplasm]. Phosphatidylglycerol transport via ABC system (n-C18:0, periplasm), encoded by WP_089789899.1 or WP_089793588.1.
- ATP [cytosol] + H2O [cytosol] + Phosphatidylglycerol (dioctadec-11-enoyl, n-C18:1) [cytosol] => ADP [cytosol] + H+ [cytosol] + Phosphate [cytosol] + Phosphatidylglycerol (dioctadec-11-enoyl, n-C18:1) [periplasm]. Phosphatidylglycerol transport via ABC system (n-C18:1, periplasm), encoded by WP_089789899.1 or WP_089793588.1.
- ATP [cytosol] + H2O [cytosol] + Protoheme [cytosol] => ADP [cytosol] + H+ [cytosol] + Phosphate [cytosol] + Protoheme [periplasm]. Protoheme transport via ABC system (periplasm) (EC 3.6.3.41), no gene assigned.
- H2O [cytosol] + Diphosphate [cytosol] => 2 Phosphate [cytosol] + H+ [periplasm]. Inorganic diphosphatase (one proton translocation) (periplasm) (EC 3.6.1.1), encoded by WP_089791345.1.
- Sodium [periplasm] + Propionate (n-C3:0) [periplasm] => Sodium [cytosol] + Propionate (n-C3:0) [cytosol]. Na+/Propionate symporter (periplasm), no gene assigned.
- ATP [cytosol] + H2O [cytosol] + L-Proline [periplasm] => ADP [cytosol] + H+ [cytosol] + Phosphate [cytosol] + L-Proline [cytosol]. L-proline transport via ABC system (periplasm), no gene assigned.
- H+ [periplasm] + L-Proline [periplasm] <=> H+ [cytosol] + L-Proline [cytosol]. L-proline reversible transport via proton symport (periplasm), encoded by WP_089792032.1.
- ATP [cytosol] + H2O [cytosol] + L-Prolinylglycine [periplasm] => ADP [cytosol] + H+ [cytosol] + Phosphate [cytosol] + L-Prolinylglycine [cytosol]. L-Prolinylglycine (Pro-Gly) transport via ABC system (periplasm), no gene assigned.
- ATP [cytosol] + H2O [cytosol] + Putrescine [periplasm] => ADP [cytosol] + H+ [cytosol] + Phosphate [cytosol] + Putrescine [cytosol]. Putrescine transport via ABC system (periplasm) (EC 3.6.3.31), encoded by WP_089795312.1.
- H+ [periplasm] + Pyruvate [periplasm] <=> H+ [cytosol] + Pyruvate [cytosol]. Pyruvate reversible transport via proton symport (periplasm), no gene assigned.
- H+ [periplasm] + L-Rhamnose [periplasm] => H+ [cytosol] + L-Rhamnose [cytosol]. L-rhamnose transport via proton symport (periplasm), encoded by WP_089791503.1.
- ATP [cytosol] + H2O [cytosol] + Salmochelin-S4 [cytosol] => ADP [cytosol] + H+ [cytosol] + Phosphate [cytosol] + Salmochelin-S4 [periplasm]. Salmochelin S4 transport via ABC system periplasm, no gene assigned.
- H+ [periplasm] + Shikimate [periplasm] => H+ [cytosol] + Shikimate [cytosol]. Shikimate transport in via proton symport (periplasm), encoded by WP_089792032.1.
- 2 H+ [periplasm] + Succinate [periplasm] => 2 H+ [cytosol] + Succinate [cytosol]. Succinate transport via proton symport (2 H) (periplasm), encoded by WP_089792265.1.
- D-tartrate [periplasm] <=> D-tartrate [cytosol]. D Tartrate facilitated transport periplasm, no gene assigned.
- H+ [periplasm] + Thymidine [periplasm] <=> H+ [cytosol] + Thymidine [cytosol]. Thymidine transport in via proton symport (periplasm), encoded by WP_089791087.1.
- Toluene [periplasm] <=> Toluene [cytosol]. Toluene transport via diffusion, no gene assigned.
- H+ [periplasm] + Uridine [periplasm] <=> H+ [cytosol] + Uridine [cytosol]. Uridine transport in via proton symport (periplasm), encoded by WP_089791087.1.
- H+ [periplasm] + L-Valine [periplasm] <=> H+ [cytosol] + L-Valine [cytosol]. L-valine reversible transport via proton symport (periplasm), no gene assigned.
- H+ [periplasm] + Xanthosine [periplasm] <=> H+ [cytosol] + Xanthosine [cytosol]. Xanthosine transport via proton symport (periplasm), encoded by WP_089791087.1.
- H+ [periplasm] + Arsenate [periplasm] <=> Arsenate [cytosol] + H+ [cytosol]. Arsenate reversible transport via symport (periplasm), encoded by WP_089795054.1.
- Arsenate [cytosol] + Sodium [periplasm] => Sodium [cytosol] + Arsenate [periplasm]. Arsenate transporter via sodium antiport (periplasm), encoded by WP_089790755.1.
- H+ [cytosol] + Indole [cytosol] => H+ [periplasm] + Indole [periplasm]. Indole transport via proton symport, irreversible (periplasm), encoded by WP_089790135.1 or WP_089791287.1 or WP_089792169.1 or (WP_089790131.1 and WP_089790770.1) or (WP_089790131.1 and WP_089790770.1 and WP_089793908.1).
- H+ [periplasm] + Indole [periplasm] <=> H+ [cytosol] + Indole [cytosol]. Indole transport via proton symport, reversible (periplasm), no gene assigned.
- H+ [periplasm] + Melibiose [periplasm] => H+ [cytosol] + Melibiose [cytosol]. Melibiose transport in via symport (periplasm), no gene assigned.
- Melibiose [cytosol] + H+ [periplasm] => H+ [cytosol] + Melibiose [periplasm]. Melibiose transport in via antiport (periplasm), encoded by WP_089795453.1.

Genes: WP_089792032.1, WP_089792265.1, WP_089791087.1, WP_089789911.1, WP_089790755.1, WP_089795054.1, WP_089790372.1, WP_089791380.1, WP_089795453.1, WP_089790956.1, WP_089791992.1, WP_089791466.1, WP_089792658.1, WP_089790135.1, WP_089791287.1, WP_089792169.1, WP_089790131.1, WP_089790770.1, WP_089793908.1, WP_089791598.1, WP_089793588.1, WP_089795866.1, WP_089795868.1, WP_089795870.1, WP_089791503.1, WP_089792591.1, WP_089792077.1, WP_089789899.1, WP_089791345.1, WP_089795312.1